Organism: Tepidimonas taiwanensis LMG 22826, genome GCF_020162115.1 (Betaproteobacteria); 7 of 11 orthologous groups of one pathway present.

- Cdd, Cytidine deaminase (COG0295; EC 3.5.4.5): LCC91_RS09475 (WP_224440909.1, 150 aa)
- SsnA, Cytosine deaminase (COG0402; EC 3.5.4.1): LCC91_RS01755 (WP_058616599.1, 453 aa)
- Upp, Uracil phosphoribosyltransferase (COG0035; EC 2.4.2.9): LCC91_RS08920 (WP_043704075.1, 214 aa)
- PyrR, Uracil phosphoribosyltransferase (COG2065; EC 2.4.2.9): LCC91_RS09580 (WP_043703836.1, 192 aa)
- DeoA, Thymidine phosphorylase (COG0213; EC 2.4.2.4): LCC91_RS01550 (WP_052231723.1, 509 aa), LCC91_RS09490 (WP_043703862.1, 442 aa)
- NrdB, Ribonucleotide reductase beta subunit (COG0208; EC 1.17.4.1): LCC91_RS09435 (WP_224441075.1, 384 aa)
- NrdA, Ribonucleotide reductase alpha subunit (COG0209; EC 1.17.4.1): LCC91_RS04795 (WP_143898294.1, 830 aa), LCC91_RS09430 (WP_043703883.1, 961 aa)
Not found in this genome: Udk (COG0572), Tdk (COG1435), Udp (COG2820), URH1 (COG1957)

Pathway or system: Pyrimidine salvage.
